Central Metabolism in Pelobacter seleniigenes DSM 18267
Subsystem of EMBL GEMs Pelobacter seleniigenes DSM 18267, a genome-scale metabolic model of Pelobacter seleniigenes DSM 18267. It holds 8 reactions and 16 genes.
The model file names no subsystems; reactions are grouped by the subsystem or pathway that their identifiers have in BiGG, VMH, KEGG or MetaCyc, so a group may be only a fragment of its pathway.

1. Glycerol-3-phosphate dehydrogenase (FAD), EC 1.1.99.5
   FAD + Glycerol 3-phosphate => Dihydroxyacetone phosphate + FADH2  (cytosol)
   Genes: WP_029914205.1

2. Gamma-hydroxybutyrate dehydrogenase (NADPH), EC 1.1.1.-, 1.1.1.
   H+ + NADPH + Succinic semialdehyde <=> Gamma-hydroxybutyrate + NADP+  (cytosol)
   Genes: WP_029914538.1

3. Inositol 2-dehydrogenase, EC 1.1.1.18
   Myo-Inositol + NAD+ => H+ + NADH + 2-Inosose  (cytosol)
   Genes: WP_029917486.1 or WP_084167875.1

4. 2-ketoglutarate ferredoxin oxidoreductase
   2-Oxoglutarate + CoA + Ferredoxin (oxidized form 4:2) => CO2 + H+ + Succinyl-CoA + Ferredoxin (reduced form 4:2)  (cytosol)
   Genes: WP_029909551.1 and WP_029909553.1 and WP_029909554.1 and WP_029909556.1

5. 3-oxoacid CoA-transferase (Succinyl-CoA: acetoacetate), EC 2.8.3.5
   Acetoacetate + Succinyl-CoA => Acetoacetyl-CoA + Succinate  (cytosol)
   Genes: WP_029914535.1 or WP_029916346.1 or (WP_029913474.1 and WP_029916346.1) or (WP_029914535.1 and WP_029916346.1)

6. Fumarate reductase / succinate dehydrogenase (irreversible) (periplasmic, membrane potential dissipating)
   Menaquinone 8 [cytosol] + Succinate [cytosol] + 2 H+ [periplasm] => Fumarate [cytosol] + 2 H+ [cytosol] + Menaquinol 8 [cytosol]
   Genes: WP_029917571.1 and WP_029917572.1 and WP_029917573.1

7. Pyruvate synthase
   CoA + Pyruvate + Ferredoxin (oxidized form 4:2) => Acetyl-CoA + CO2 + H+ + Ferredoxin (reduced form 4:2)  (cytosol)
   Genes: WP_029913092.1

8. Pyruvate,phosphate dikinase., EC 2.7.9.1
   ATP + Phosphate + Pyruvate => AMP + H+ + Phosphoenolpyruvate + Diphosphate  (cytosol)
   Genes: WP_029911071.1